Exchange/demand reaction in Bacteroides fragilis ERR1022457
Subsystem of AGORA2 Bacteroides fragilis ERR1022457, a genome-scale metabolic model of Bacteroides fragilis ERR1022457, version 2.01. It holds 157 reactions and 104 genes.

reaction | equation | compartment | EC | gene rule | PMID
Demand for ATP, Cytosolic | ATP + H2O → ADP + H+ + phosphate | cytosol | - | - | -
DNA replication | → DNA replication | cytosol | - | unknown gene and ERR1022457.contigs.RAST.CDS.1707 and ERR1022457.contigs.RAST.CDS.3110 and unknown gene and ERR1022457.contigs.RAST.CDS.4948 and ERR1022457.contigs.RAST.CDS.3251 and (ERR1022457.contigs.RAST.CDS.363 or ERR1022457.contigs.RAST.CDS.448 or ERR1022457.contigs.RAST.CDS.2202) and unknown genes and ERR1022457.contigs.RAST.CDS.4617 and ERR1022457.contigs.RAST.CDS.1823 and ERR1022457.contigs.RAST.CDS.1116 and ERR1022457.contigs.RAST.CDS.4885 and ERR1022457.contigs.RAST.CDS.3240 and (ERR1022457.contigs.RAST.CDS.4053 or ERR1022457.contigs.RAST.CDS.3246) and unknown gene and (ERR1022457.contigs.RAST.CDS.2284 or ERR1022457.contigs.RAST.CDS.1872 or ERR1022457.contigs.RAST.CDS.1968 or ERR1022457.contigs.RAST.CDS.4672 or ERR1022457.contigs.RAST.CDS.312) and ERR1022457.contigs.RAST.CDS.2708 and unknown gene and ERR1022457.contigs.RAST.CDS.611 and unknown gene and ERR1022457.contigs.RAST.CDS.5209 and ERR1022457.contigs.RAST.CDS.4763 | -
Protein biosynthesis | → Protein biosynthesis | cytosol | - | ERR1022457.contigs.RAST.CDS.4584 and (ERR1022457.contigs.RAST.CDS.5177 or ERR1022457.contigs.RAST.CDS.2159) and ERR1022457.contigs.RAST.CDS.4042 and ERR1022457.contigs.RAST.CDS.137 and ERR1022457.contigs.RAST.CDS.1914 and ERR1022457.contigs.RAST.CDS.4561 and ERR1022457.contigs.RAST.CDS.4586 and ERR1022457.contigs.RAST.CDS.4613 and ERR1022457.contigs.RAST.CDS.4575 and ERR1022457.contigs.RAST.CDS.4570 and ERR1022457.contigs.RAST.CDS.4598 and ERR1022457.contigs.RAST.CDS.4679 and ERR1022457.contigs.RAST.CDS.3774 and ERR1022457.contigs.RAST.CDS.1801 and ERR1022457.contigs.RAST.CDS.4606 and ERR1022457.contigs.RAST.CDS.4582 and ERR1022457.contigs.RAST.CDS.4590 and ERR1022457.contigs.RAST.CDS.4589 and ERR1022457.contigs.RAST.CDS.3775 and ERR1022457.contigs.RAST.CDS.4563 and unknown gene and ERR1022457.contigs.RAST.CDS.1900 and ERR1022457.contigs.RAST.CDS.5049 and ERR1022457.contigs.RAST.CDS.4599 and ERR1022457.contigs.RAST.CDS.4581 and unknown gene and ERR1022457.contigs.RAST.CDS.4766 and ERR1022457.contigs.RAST.CDS.4573 and ERR1022457.contigs.RAST.CDS.2455 and ERR1022457.contigs.RAST.CDS.3463 and ERR1022457.contigs.RAST.CDS.1481 and ERR1022457.contigs.RAST.CDS.612 and ERR1022457.contigs.RAST.CDS.4588 and ERR1022457.contigs.RAST.CDS.4583 and ERR1022457.contigs.RAST.CDS.4578 and ERR1022457.contigs.RAST.CDS.4587 and ERR1022457.contigs.RAST.CDS.638 and ERR1022457.contigs.RAST.CDS.2897 and ERR1022457.contigs.RAST.CDS.1841 and ERR1022457.contigs.RAST.CDS.2189 and ERR1022457.contigs.RAST.CDS.4577 and ERR1022457.contigs.RAST.CDS.3178 and ERR1022457.contigs.RAST.CDS.3959 and ERR1022457.contigs.RAST.CDS.4574 and unknown genes and ERR1022457.contigs.RAST.CDS.1915 and ERR1022457.contigs.RAST.CDS.4579 and unknown gene and ERR1022457.contigs.RAST.CDS.2898 and ERR1022457.contigs.RAST.CDS.3559 and ERR1022457.contigs.RAST.CDS.4572 and ERR1022457.contigs.RAST.CDS.1842 and ERR1022457.contigs.RAST.CDS.4829 and ERR1022457.contigs.RAST.CDS.2066 and ERR1022457.contigs.RAST.CDS.2007 and ERR1022457.contigs.RAST.CDS.4580 and ERR1022457.contigs.RAST.CDS.292 and ERR1022457.contigs.RAST.CDS.4593 and ERR1022457.contigs.RAST.CDS.1913 and ERR1022457.contigs.RAST.CDS.3777 and ERR1022457.contigs.RAST.CDS.4564 and ERR1022457.contigs.RAST.CDS.4576 and ERR1022457.contigs.RAST.CDS.4597 and ERR1022457.contigs.RAST.CDS.3269 and ERR1022457.contigs.RAST.CDS.4592 and ERR1022457.contigs.RAST.CDS.2382 and ERR1022457.contigs.RAST.CDS.4566 and ERR1022457.contigs.RAST.CDS.114 and ERR1022457.contigs.RAST.CDS.3268 and ERR1022457.contigs.RAST.CDS.2899 and ERR1022457.contigs.RAST.CDS.2584 and ERR1022457.contigs.RAST.CDS.3222 and ERR1022457.contigs.RAST.CDS.4571 and ERR1022457.contigs.RAST.CDS.4585 and ERR1022457.contigs.RAST.CDS.4565 and ERR1022457.contigs.RAST.CDS.1840 | -
RNA transcription | → RNA transcription | cytosol | - | ERR1022457.contigs.RAST.CDS.3245 and ERR1022457.contigs.RAST.CDS.1290 and unknown gene and ERR1022457.contigs.RAST.CDS.3466 and ERR1022457.contigs.RAST.CDS.4595 and unknown gene and ERR1022457.contigs.RAST.CDS.556 and ERR1022457.contigs.RAST.CDS.4562 and unknown genes and ERR1022457.contigs.RAST.CDS.593 and unknown gene and ERR1022457.contigs.RAST.CDS.4596 | -
Boundary reactions, cytosol, leaves the system: 4-Hydroxy-benzyl alcohol; 5-deoxyribose; 5-Methylthio-D-ribose.
Boundary reactions, extracellular space, both ways: meso-2,6-Diaminoheptanedioate; 2-Oxobutanoate; 4-Aminobutanoate; 7-Dehydrochenodeoxycholate; 3alpha,12alpha-Dihydroxy-7-oxo-5beta-cholanate; chenodeoxycholate; lithocholate; Tyr-194 of apo-glycogenin protein (primer for glycogen synthesis); Acetate; N-acetylneuraminate; Adenine; Adenosine; Adenosylcobalamin; L-alanine; L-alanyl-L-aspartate; L-alanyl-L-glutamine; L-alanyl-L-glutamate; L-alanylglycine; L-alanyl-L-histidine; L-alanyl-L-leucine; L-alanyl-L-threonine; Amylopectin, 900 repeat units; amylose (n=300 repeat units, alpha-1,4-glc); L-arabinose; Arabinoxylan; Arabinotriose; L-arginine; Arsenobetaine; L-asparagine; benzoate; Benzamide; calcium(2+); Cob(I)alamin; Cob(II)alamin; Cadmium; L-cysteinylglycine; Cholate; Chloride; Carbon dioxide; Co2+; chromate; crotonobetaine; Cu2+; L-cysteine; Cytidine; 2-deoxyadenosine; deoxycholic acid; Deoxycytidine; Dextrin; Deoxyguanosine; Diacetyl; Deoxyinosine; Dimethylamine; Deoxyuridine; Fe2+; Fe3+; Formate; D-Fructose; Fumarate; D-Galactose; galactitol; D-Galacturonate; D-Glucosamine; gamma-butyrobetaine; glycolaldehyde; D-glucose; D-glucuronate; L-glutamate; Glycine; Glycyl-L-asparagine; Glycyl-L-aspartate; glycine betaine; Gly-Cys; Glycyl-L-glutamine; Glycyl-L-glutamate; glycogen, structure 2 (glycogenin-1,6-{7[1,4-Glc], 4[1,4-Glc]}); glycogen, structure 4 (glycogenin-1,6-{2[1,4-Glc], [1,4-Glc]}); glycogen, structure 5 (glycogenin-2[1,4-Glc]); Glycylleucine; Glycyl-L-methionine; Glycylphenylalanine; Glycylproline; Glycyl-L-tyrosine; Guanosine; proton; Hydrogen; Water; Hydrogen sulfide; Hg2+; Indole; Inosine; Isobutyrate, 2-Methylpropanoate; Isocaproate; Isovalerate, 3-Methylbutanoate; potassium; Kestose (2 fru, 1 glc inulin-type fructo-oligosaccharide); Kestopentaose (4 fru, 1 glc inulin-type fructo-oligosaccharide); Kestotetraose (3 fru, 1 glc inulin-type fructo-oligosaccharide); D-lactate; L-lactate; Lactose; L-leucine; L-lysine; Maltose; maltotriose; D-Mannose; mannotriose (beta-1,4); Melibiose; L-methionine; L-methionyl-L-alanine; magnesium; Mn2+; Menaquinone 7; Menaquinone 8; Sodium; Ammonium; O2; octadecanoate (n-C18:0); phenylacetate; Lead; L-phenylalanine; Protoheme; hydrogenphosphate; Propionate; Diphosphate; L-proline; Putrescine; Pyruvate; Raffinose; L-Rhamnose; L-serine; sulfate; Spermidine; starch, structure 1 (1,6-{7[1,4-Glc], 4[1,4-Glc]}); starch, structure 2 (1,6-{2[1,4-Glc], [1,4-Glc]}); Stachyose; Succinate; Sucrose; Thymidine; L-tryptophan; tetradecanoate (n-C14:0); uracil; Urea; Uridine; L-valine; Xanthine; aldehydo-D-xylose; Xylooligosaccharide, xylotetraose; Zinc.
Boundary reactions, cytosol, both ways: Produced biomass.

Genes: ERR1022457.contigs.RAST.CDS.1707, ERR1022457.contigs.RAST.CDS.3110, ERR1022457.contigs.RAST.CDS.4948, ERR1022457.contigs.RAST.CDS.3251, ERR1022457.contigs.RAST.CDS.363, ERR1022457.contigs.RAST.CDS.448, ERR1022457.contigs.RAST.CDS.2202, ERR1022457.contigs.RAST.CDS.4617, ERR1022457.contigs.RAST.CDS.1823, ERR1022457.contigs.RAST.CDS.1116, ERR1022457.contigs.RAST.CDS.4885, ERR1022457.contigs.RAST.CDS.3240, ERR1022457.contigs.RAST.CDS.4053, ERR1022457.contigs.RAST.CDS.3246, ERR1022457.contigs.RAST.CDS.2284, ERR1022457.contigs.RAST.CDS.1872, ERR1022457.contigs.RAST.CDS.1968, ERR1022457.contigs.RAST.CDS.4672, ERR1022457.contigs.RAST.CDS.312, ERR1022457.contigs.RAST.CDS.2708, ERR1022457.contigs.RAST.CDS.611, ERR1022457.contigs.RAST.CDS.5209, ERR1022457.contigs.RAST.CDS.4763, ERR1022457.contigs.RAST.CDS.4584, ERR1022457.contigs.RAST.CDS.5177, ERR1022457.contigs.RAST.CDS.2159, ERR1022457.contigs.RAST.CDS.4042, ERR1022457.contigs.RAST.CDS.137, ERR1022457.contigs.RAST.CDS.1914, ERR1022457.contigs.RAST.CDS.4561, ERR1022457.contigs.RAST.CDS.4586, ERR1022457.contigs.RAST.CDS.4613, ERR1022457.contigs.RAST.CDS.4575, ERR1022457.contigs.RAST.CDS.4570, ERR1022457.contigs.RAST.CDS.4598, ERR1022457.contigs.RAST.CDS.4679, ERR1022457.contigs.RAST.CDS.3774, ERR1022457.contigs.RAST.CDS.1801, ERR1022457.contigs.RAST.CDS.4606, ERR1022457.contigs.RAST.CDS.4582, ERR1022457.contigs.RAST.CDS.4590, ERR1022457.contigs.RAST.CDS.4589, ERR1022457.contigs.RAST.CDS.3775, ERR1022457.contigs.RAST.CDS.4563, ERR1022457.contigs.RAST.CDS.1900, ERR1022457.contigs.RAST.CDS.5049, ERR1022457.contigs.RAST.CDS.4599, ERR1022457.contigs.RAST.CDS.4581, ERR1022457.contigs.RAST.CDS.4766, ERR1022457.contigs.RAST.CDS.4573, ERR1022457.contigs.RAST.CDS.2455, ERR1022457.contigs.RAST.CDS.3463, ERR1022457.contigs.RAST.CDS.1481, ERR1022457.contigs.RAST.CDS.612, ERR1022457.contigs.RAST.CDS.4588, ERR1022457.contigs.RAST.CDS.4583, ERR1022457.contigs.RAST.CDS.4578, ERR1022457.contigs.RAST.CDS.4587, ERR1022457.contigs.RAST.CDS.638, ERR1022457.contigs.RAST.CDS.2897, ERR1022457.contigs.RAST.CDS.1841, ERR1022457.contigs.RAST.CDS.2189, ERR1022457.contigs.RAST.CDS.4577, ERR1022457.contigs.RAST.CDS.3178, ERR1022457.contigs.RAST.CDS.3959, ERR1022457.contigs.RAST.CDS.4574, ERR1022457.contigs.RAST.CDS.1915, ERR1022457.contigs.RAST.CDS.4579, ERR1022457.contigs.RAST.CDS.2898, ERR1022457.contigs.RAST.CDS.3559, ERR1022457.contigs.RAST.CDS.4572, ERR1022457.contigs.RAST.CDS.1842, ERR1022457.contigs.RAST.CDS.4829, ERR1022457.contigs.RAST.CDS.2066, ERR1022457.contigs.RAST.CDS.2007, ERR1022457.contigs.RAST.CDS.4580, ERR1022457.contigs.RAST.CDS.292, ERR1022457.contigs.RAST.CDS.4593, ERR1022457.contigs.RAST.CDS.1913, ERR1022457.contigs.RAST.CDS.3777, ERR1022457.contigs.RAST.CDS.4564, ERR1022457.contigs.RAST.CDS.4576, ERR1022457.contigs.RAST.CDS.4597, ERR1022457.contigs.RAST.CDS.3269, ERR1022457.contigs.RAST.CDS.4592, ERR1022457.contigs.RAST.CDS.2382, ERR1022457.contigs.RAST.CDS.4566, ERR1022457.contigs.RAST.CDS.114, ERR1022457.contigs.RAST.CDS.3268, ERR1022457.contigs.RAST.CDS.2899, ERR1022457.contigs.RAST.CDS.2584, ERR1022457.contigs.RAST.CDS.3222, ERR1022457.contigs.RAST.CDS.4571, ERR1022457.contigs.RAST.CDS.4585, ERR1022457.contigs.RAST.CDS.4565, ERR1022457.contigs.RAST.CDS.1840, ERR1022457.contigs.RAST.CDS.3245, ERR1022457.contigs.RAST.CDS.1290, ERR1022457.contigs.RAST.CDS.3466, ERR1022457.contigs.RAST.CDS.4595, ERR1022457.contigs.RAST.CDS.556, ERR1022457.contigs.RAST.CDS.4562, ERR1022457.contigs.RAST.CDS.593, ERR1022457.contigs.RAST.CDS.4596